Organism: Solemya elarraichensis gill symbiont. Proteins placed by automatic annotation (unreviewed entries).

Sub-pathway: L-leucine from 3-methyl-2-oxobutanoate
Step 1 of 4: 2-isopropylmalate synthase (EC 2.3.3.13). Genes: BOW52_10975 (A0A1T2KT65), leuA (BOW52_05690, A0A1T2L666)
  3-methyl-2-oxobutanoate + acetyl-CoA + H2O = (2S)-2-isopropylmalate + CoA + H(+) [RHEA:21524]
Step 2 of 4: 3-isopropylmalate dehydratase (EC 4.2.1.33). Genes: BOW52_10250 (A0A1T2KWU1), leuD (BOW52_10255, A0A1T2KWX5)
  (2R,3S)-3-isopropylmalate = (2S)-2-isopropylmalate [RHEA:32287]
Step 4 of 4: branched-chain-amino-acid transaminase (EC 2.6.1.42). Genes: ilvE (BOW52_00020, A0A1T2LDU8)
  L-leucine + 2-oxoglutarate = 4-methyl-2-oxopentanoate + L-glutamate [RHEA:18321]
  L-isoleucine + 2-oxoglutarate = (S)-3-methyl-2-oxopentanoate + L-glutamate [RHEA:24801]
  L-valine + 2-oxoglutarate = 3-methyl-2-oxobutanoate + L-glutamate [RHEA:24813]

Pathway: L-leucine biosynthesis (amino-acid biosynthesis) in Solemya elarraichensis gill symbiont.
